A KEGG organism pathway
Organism: Brucella suis 1330 (Prokaryotes > Bacteria > Alphaproteobacteria > Brucella)
Projected from a reference pathway through KEGG orthologs, so not all of it need apply to this organism.

## Reaction sequence 1
1) L-Glutamate => gamma-L-Glutamyl-L-cysteine. ATP + L-Glutamate + L-Cysteine <=> ADP + Orthophosphate + gamma-L-Glutamyl-L-cysteine (R00894, EC 6.3.2.2). Catalysed by glutamate---cysteine ligase: BS1330_II0756.
2) gamma-L-Glutamyl-L-cysteine => Glutathione. ATP + gamma-L-Glutamyl-L-cysteine + Glycine <=> ADP + Orthophosphate + Glutathione (R00497, EC 6.3.2.3). Catalysed by glutathione synthase: gshb (BS1330_I2125).

## Further reactions
- 5-Oxoproline => L-Glutamate. ATP + 5-Oxoproline + 2 H2O <=> ADP + Orthophosphate + L-Glutamate (R00251, EC 3.5.2.9). Catalysed by 5-oxoprolinase (ATP-hydrolysing): BS1330_II0674.
- NADPH + Glutathione disulfide => NADP+ + Glutathione. 2 Glutathione + NADP+ <=> Glutathione disulfide + NADPH + H+ (R00115, EC 1.8.1.7). Catalysed by glutathione reductase (NADPH): gor (BS1330_I1008).
- Cys-Gly => Glycine + L-Cysteine. Cys-Gly + H2O <=> L-Cysteine + Glycine (R00899, EC 3.4.11.1, 3.4.11.2). Catalysed by leucyl aminopeptidase: BS1330_I0685, BS1330_I2175; aminopeptidase N: pepN (BS1330_I0613).
- RX + Glutathione => R-S-Glutathione. RX + Glutathione <=> Halide + R-S-Glutathione (R03522, EC 2.5.1.18). Catalysed by glutathione S-transferase: BS1330_I0698, BS1330_I0947, BS1330_I1487, BS1330_II0994, BS1330_II1036.
- R-S-Cysteinylglycine => S-Substituted L-cysteine + Glycine. R-S-Cysteinylglycine + H2O <=> S-Substituted L-cysteine + Glycine (R04951, EC 3.4.11.1, 3.4.11.2). Catalysed by leucyl aminopeptidase: BS1330_I0685, BS1330_I2175; aminopeptidase N: pepN.
- Glutathione <=> Cys-Gly + 5-Oxoproline (R11861, EC 4.3.2.7). Catalysed by glutathione-specific gamma-glutamylcyclotransferase: BS1330_I1985.
- Glutathione => Glutathione disulfide. 2 Glutathione + ROOH <=> Glutathione disulfide + H2O + ROH (R12578, EC 1.11.1.27). Catalysed by glutaredoxin/glutathione-dependent peroxiredoxin: BS1330_I0479.
- NADP+ => NADPH. Isocitrate + NADP+ <=> 2-Oxoglutarate + CO2 + NADPH + H+ (R00267, EC 1.1.1.42). Catalysed by isocitrate dehydrogenase: BS1330_I1195.
- NADP+ => NADPH. 6-Phospho-D-gluconate + NADP+ <=> D-Ribulose 5-phosphate + CO2 + NADPH + H+ (R01528, EC 1.1.1.44). Catalysed by 6-phosphogluconate dehydrogenase: gnd (BS1330_II0110).
- NADP+ => NADPH. beta-D-Glucose 6-phosphate + NADP+ <=> D-Glucono-1,5-lactone 6-phosphate + NADPH + H+ (R02736, EC 1.1.1.363, 1.1.1.49). Catalysed by glucose-6-phosphate 1-dehydrogenase: zwf (BS1330_II0771).
- L-Ornithine => Putrescine. L-Ornithine <=> Putrescine + CO2 (R00670, EC 4.1.1.17). Catalysed by ornithine decarboxylase: BS1330_II0099.

## Compounds on the reference map, across all species
NADPH; NADP+; Acetyl-CoA; L-Glutamate; Glycine; Glutathione; Ascorbate; L-Ornithine; L-Cysteine; Glutathione disulfide; Putrescine; L-Amino acid; Spermidine; gamma-L-Glutamyl-L-cysteine; Spermine; RX; Cys-Gly; Cadaverine; 5-Oxoproline; Trypanothione; R-S-Glutathione; Trypanothione disulfide; Bis-gamma-glutamylcystine; (5-L-Glutamyl)-L-amino acid; Dehydroascorbate; S-Substituted L-cysteine; S-Substituted N-acetyl-L-cysteine; R-S-Cysteinylglycine; Glutathionylspermidine; Glutathionylspermine; Bis(glutathionyl)spermine; Bis(glutathionyl)spermine disulfide; Aminopropylcadaverine; Glutathionylaminopropylcadaverine; Homotrypanothione; Homotrypanothione disulfide; Tryparedoxin; Tryparedoxin disulfide

The pathway described above: Glutathione metabolism - Brucella suis 1330
KEGG pathway bsi00480
Class: Metabolism > Metabolism of other amino acids

## Modules complete in this genome
- Glutathione biosynthesis, glutamate => glutathione (M00118)

## Related pathways
- Arginine biosynthesis; Alanine, aspartate and glutamate metabolism; Cysteine and methionine metabolism; Taurine and hypotaurine metabolism; Cyanoamino acid metabolism
